Biotin biosynthesis in Desulfovibrio piger

Class: Cofactor biosynthesis. Proteins placed by automatic annotation (unreviewed entries).

Sub-pathway: biotin from 7,8-diaminononanoate
Step 1 of 2: dethiobiotin synthase (EC 6.3.3.3); adenosylmethionine--8-amino-7-oxononanoate transaminase (EC 2.6.1.62). Genes: bioD (DESPIGER_0969, A0A1K1LDP2)
  (7R,8S)-7,8-diammoniononanoate + CO2 + ATP = (4R,5S)-dethiobiotin + ADP + phosphate + 3 H(+) [RHEA:15805]
  (8S)-8-amino-7-oxononanoate + S-adenosyl-L-methionine = S-adenosyl-4-methylsulfanyl-2-oxobutanoate + (7R,8S)-7,8-diammoniononanoate [RHEA:16861]
Step 2 of 2: biotin synthase (EC 2.8.1.6). Genes: bioB (DESPIGER_0970, A0A1K1LDN7)
  (4R,5S)-dethiobiotin + (sulfur carrier)-SH + 2 reduced [2Fe-2S]-[ferredoxin] + 2 S-adenosyl-L-methionine = (sulfur carrier)-H + biotin + 2 5'-deoxyadenosine + 2 L-methionine + 2 oxidized [2Fe-2S]-[ferredoxin] [RHEA:22060]
